One subsystem of 2742601.4 (emmamglass/ProbioticsAndWomensHealth), a genome-scale metabolic model of Limosilactobacillus portuensis: 3 reactions and 5 genes.
The model file names no subsystems; reactions are grouped by the subsystem or pathway that their identifiers have in BiGG, VMH, KEGG or MetaCyc, so a group may be only a fragment of its pathway.
Gene identifiers with a prefix, such as lor:AYI71_00265, appear to be sequence matches in KEGG and can belong to other species.

1. Aminomethyltransferase, EC 1.4.4.2, 1.8.1.4, 2.1.2.10
   NAD + Glycine + Tetrahydrofolate <-> 5-10-Methylenetetrahydrofolate + NADH + CO2 + NH3  (cytosol)
   Genes: lor:AYI71_00265 or lre:Lreu_0634

2. Phosphoglycolate Phosphatase, Glyoxysomal, EC 3.1.3.18
   2-Phosphoglycolate + H2O -> Phosphate + Glycolate  (cytosol)
   Genes: lwi:UE46_00685

3. Glycolate dehydrogenase (NAD), EC 1.1.1.26, 1.1.1.29, 1.1.99.14
   Glycolate + NAD <-> Glyoxalate + NADH + H+  (cytosol)
   Genes: lff:LBFF_0171 or mhw:ACT01_07105

Subsystem: Glyoxylate and dicarboxylate metabolism